Purine biosynthesis in Prodigiosinella LS101

Genome GCF_030388725.1 (Gammaproteobacteria); 17 of 20 orthologous groups present.

- PurF, Glutamine phosphoribosylpyrophosphate amidotransferase (COG0034; EC 2.4.2.14): PCO85_RS15125 (WP_290179827.1, 505 aa)
- PurD, Phosphoribosylamine-glycine ligase (COG0151; EC 6.3.4.13): PCO85_RS01480 (WP_290181302.1, 428 aa)
- PurN, Folate-dependent phosphoribosylglycinamide formyltransferase (COG0299; EC 2.1.2.2): PCO85_RS06870 (WP_290182121.1, 212 aa)
- PurT, Formate-dependent phosphoribosylglycinamide formyltransferase (COG0027; EC 2.1.2.-): PCO85_RS09810 (WP_290182671.1, 392 aa)
- PurU, Formyltetrahydrofolate hydrolase (COG0788; EC 3.5.1.10): PCO85_RS10640 (WP_290182838.1, 282 aa)
- PurL1, Phosphoribosylformylglycinamidine (FGAM) synthase, synthetase domain (COG0046; EC 6.3.5.3): PCO85_RS16625 (WP_290180130.1, 1294 aa)
- PurL2, Phosphoribosylformylglycinamidine (FGAM) synthase, glutamine amidotransferase domain (COG0047; EC 6.3.5.3): PCO85_RS16625 (WP_290180130.1, 1294 aa)
- PurM, Phosphoribosylaminoimidazole (AIR) synthetase (COG0150; EC 6.3.3.1): PCO85_RS06875 (WP_290182122.1, 345 aa)
- PurK, Phosphoribosylaminoimidazole carboxylase (NCAIR synthetase) (COG0026; EC 6.3.4.18): PCO85_RS15820 (WP_290179975.1, 356 aa)
- PurE, Phosphoribosylcarboxyaminoimidazole (NCAIR) mutase (COG0041; EC 5.4.99.18): PCO85_RS15815 (WP_290179973.1, 169 aa)
- PurC, Phosphoribosylaminoimidazole-succinocarboxamide (SAICAR) synthase (COG0152; EC 6.3.2.6): PCO85_RS06925 (WP_021015059.1, 237 aa)
- PurB, Adenylosuccinate lyase (COG0015; EC 4.3.2.2): PCO85_RS10205 (WP_290182744.1, 456 aa)
- PurH, Phosphoribosylaminoimidazolecarboxamide formyltransferase (AICAR transformylase) (COG0138; EC 2.1.2.3): PCO85_RS01485 (WP_290181303.1, 529 aa)
- PurA, Adenylosuccinate synthase (COG0104; EC 6.3.4.4): PCO85_RS19960 (WP_021017245.1, 432 aa)
- GuaB, IMP dehydrogenase/GMP reductase (COG0516; EC 1.1.1.205): PCO85_RS16420 (WP_290180087.1, 488 aa), PCO85_RS19315 (WP_290180557.1, 346 aa)
- GuaA1, GMP synthase, glutamine amidotransferase domain (COG0518; EC 6.3.5.2): PCO85_RS16415 (WP_290180086.1, 525 aa)
- GuaA2, GMP synthase, PP-ATPase domain/subunit (COG0519; EC 6.3.5.2): PCO85_RS16415 (WP_290180086.1, 525 aa)
Not found in this genome: PurS (COG1828), PurP (COG1759), PurO (COG3363)
